NAD(+) biosynthesis in Hyphomonas neptunium ATCC 15444

Class: Cofactor biosynthesis. Proteins placed by automatic annotation (unreviewed entries).

Sub-pathway: iminoaspartate from L-aspartate (oxidase route)
Step 1 of 1: L-aspartate oxidase (EC 1.4.3.16). Genes: nadB (HNE_0690, Q0C4C4)
  L-aspartate + O2 = iminosuccinate + H2O2 [RHEA:25876]

Sub-pathway: nicotinate D-ribonucleotide from quinolinate
Step 1 of 1: nicotinate-nucleotide diphosphorylase (carboxylating) (EC 2.4.2.19). Genes: nadC (HNE_0689, Q0C4C5)
  nicotinate beta-D-ribonucleotide + CO2 + diphosphate = quinolinate + 5-phospho-alpha-D-ribose 1-diphosphate + 2 H(+) [RHEA:12733]

Sub-pathway: deamido-NAD(+) from nicotinate D-ribonucleotide
Step 1 of 1: nicotinate-nucleotide adenylyltransferase (EC 2.7.7.18). Genes: nadD (HNE_3430, Q0BWP0)
  nicotinate beta-D-ribonucleotide + ATP + H(+) = deamido-NAD(+) + diphosphate [RHEA:22860]

Sub-pathway: NAD(+) from deamido-NAD(+) (L-Gln route)
Step 1 of 1: NAD(+) synthase (glutamine-hydrolyzing) (EC 6.3.5.1). Genes: nadE (HNE_2577, Q0BZ26)
  deamido-NAD(+) + L-glutamine + ATP + H2O = L-glutamate + AMP + diphosphate + NAD(+) + H(+) [RHEA:24384]

Not placed at a step:
Other members. Genes: nadA (HNE_0692, Q0C4C2)
